Purine nucleoside salvage in Marinobacter nitratireducens

Class: Purine metabolism. Proteins placed by automatic annotation (unreviewed entries).

Member: S-methyl-5'-thioinosine phosphorylase (EC 2.4.2.44). Genes: D777_00620 (A0A072N3A0)
  S-methyl-5'-thioinosine + phosphate = 5-(methylsulfanyl)-alpha-D-ribose 1-phosphate + hypoxanthine [RHEA:30643]
